Upstream protein: Fhl1
Organism: Mus musculus (translated from human by orthology)
Modification: phosphorylation
Evidence: text mining, prediction, high-throughput screens or automatic expansion of pathway diagrams; not curated as such by hand; the effect may be indirect
Protein name: Four and a half LIM domains protein 1

Proteins and sites reported downstream:
Cdc25a: Ser179 [REACH; PMID 28094252]
Cdk1: Tyr15 [REACH; PMID 28094252]